L-histidine biosynthesis in Streptomyces nodosus

Class: Amino-acid biosynthesis. Proteins placed by automatic annotation (unreviewed entries).

Sub-pathway: L-histidine from 5-phospho-alpha-D-ribose 1-diphosphate
Step 1 of 9: ATP phosphoribosyltransferase (EC 2.4.2.17). Genes: hisG (SNOD_06425, A0A0B5D8Z8)
  1-(5-phospho-beta-D-ribosyl)-ATP + diphosphate = 5-phospho-alpha-D-ribose 1-diphosphate + ATP [RHEA:18473]
Step 2 of 9: phosphoribosyl-ATP diphosphatase (EC 3.6.1.31). Genes: hisE (SNOD_06430, A0A0B5DEU8)
  1-(5-phospho-beta-D-ribosyl)-ATP + H2O = 1-(5-phospho-beta-D-ribosyl)-5'-AMP + diphosphate + H(+) [RHEA:22828]
Step 3 of 9: phosphoribosyl-AMP cyclohydrolase (EC 3.5.4.19); phosphoribosyl-ATP diphosphatase (EC 3.6.1.31). Genes: hisI (SNOD_09520, A0A0B5DGG4)
  1-(5-phospho-beta-D-ribosyl)-5'-AMP + H2O = 1-(5-phospho-beta-D-ribosyl)-5-[(5-phospho-beta-D-ribosylamino)methylideneamino]imidazole-4-carboxamide [RHEA:20049]
  1-(5-phospho-beta-D-ribosyl)-ATP + H2O = 1-(5-phospho-beta-D-ribosyl)-5'-AMP + diphosphate + H(+) [RHEA:22828]
Step 4 of 9: 1-(5-phosphoribosyl)-5-[(5-phosphoribosylamino)methylideneamino]imidazole-4-carboxamide isomerase (EC 5.3.1.16); phosphoribosylanthranilate isomerase (EC 5.3.1.24). Genes: priA (SNOD_09550, A0A0B5DIJ7)
  1-(5-phospho-beta-D-ribosyl)-5-[(5-phospho-beta-D-ribosylamino)methylideneamino]imidazole-4-carboxamide = 5-[(5-phospho-1-deoxy-D-ribulos-1-ylimino)methylamino]-1-(5-phospho-beta-D-ribosyl)imidazole-4-carboxamide [RHEA:15469]
  N-(5-phospho-beta-D-ribosyl)anthranilate = 1-(2-carboxyphenylamino)-1-deoxy-D-ribulose 5-phosphate [RHEA:21540]
Step 5 of 9: imidazole glycerol-phosphate synthase (EC 4.3.2.10). Genes: hisF (SNOD_09540, A0A0B5DAF1)
  5-[(5-phospho-1-deoxy-D-ribulos-1-ylimino)methylamino]-1-(5-phospho-beta-D-ribosyl)imidazole-4-carboxamide + L-glutamine = D-erythro-1-(imidazol-4-yl)glycerol 3-phosphate + 5-amino-1-(5-phospho-beta-D-ribosyl)imidazole-4-carboxamide + L-glutamate + H(+) [RHEA:24793]
Step 5 of 9: imidazole glycerol-phosphate synthase (EC 4.3.2.10); glutaminase (EC 3.5.1.2). Genes: hisH (SNOD_09555, A0A0B5DJX5)
  5-[(5-phospho-1-deoxy-D-ribulos-1-ylimino)methylamino]-1-(5-phospho-beta-D-ribosyl)imidazole-4-carboxamide + L-glutamine = D-erythro-1-(imidazol-4-yl)glycerol 3-phosphate + 5-amino-1-(5-phospho-beta-D-ribosyl)imidazole-4-carboxamide + L-glutamate + H(+) [RHEA:24793]
  L-glutamine + H2O = L-glutamate + NH4(+) [RHEA:15889]
Step 6 of 9: imidazoleglycerol-phosphate dehydratase (EC 4.2.1.19). Genes: hisB (SNOD_09565, A0A0B5DAF5)
  D-erythro-1-(imidazol-4-yl)glycerol 3-phosphate = 3-(imidazol-4-yl)-2-oxopropyl phosphate + H2O [RHEA:11040]
Step 7 of 9: histidinol-phosphate transaminase (EC 2.6.1.9). Genes: hisC (SNOD_09570, A0A0B5DGH2)
  L-histidinol phosphate + 2-oxoglutarate = 3-(imidazol-4-yl)-2-oxopropyl phosphate + L-glutamate [RHEA:23744]
Step 8 of 9: histidinol-phosphatase (EC 3.1.3.15). Genes: SNOD_22090 (A0A0B5DQS4)
  L-histidinol phosphate + H2O = L-histidinol + phosphate [RHEA:14465]
Step 9 of 9: histidinol dehydrogenase (EC 1.1.1.23). Genes: hisD (SNOD_09575, A0A0B5DIK2)
  L-histidinol + 2 NAD(+) + H2O = L-histidine + 2 NADH + 3 H(+) [RHEA:20641]
